Histidine metabolism - Melampsora larici-populina
KEGG pathway mlr00340
Organism: Melampsora larici-populina (Eukaryotes > Fungi > Basidiomycetes > Pucciniomycetes)
Derived from the reference map by orthology, which does not show that the pathway is active here.
Class: Metabolism > Amino acid metabolism

## Histidine biosynthesis, PRPP => histidine (module M00026, complete in this genome)
Step 1: 5-Phospho-alpha-D-ribose 1-diphosphate <=> 1-(5-Phospho-D-ribosyl)-ATP. 1-(5-Phospho-D-ribosyl)-ATP + Diphosphate <=> ATP + 5-Phospho-alpha-D-ribose 1-diphosphate (R01071, EC 2.4.2.17). Catalysed by ATP phosphoribosyltransferase: MELLADRAFT_70844.
Step 2: 1-(5-Phospho-D-ribosyl)-ATP => Phosphoribosyl-AMP. 1-(5-Phospho-D-ribosyl)-ATP + H2O <=> Phosphoribosyl-AMP + Diphosphate (R04035, EC 3.6.1.31). Catalysed by phosphoribosyl-ATP pyrophosphohydrolase / phosphoribosyl-AMP cyclohydrolase / histidinol dehydrogenase: MELLADRAFT_72470.
Step 3: Phosphoribosyl-AMP => 5-(5-Phospho-D-ribosylaminoformimino)-1-(5-phosphoribosyl)-imidazole-4-carboxamide. Phosphoribosyl-AMP + H2O <=> 5-(5-Phospho-D-ribosylaminoformimino)-1-(5-phosphoribosyl)-imidazole-4-carboxamide (R04037, EC 3.5.4.19). Catalysed by phosphoribosyl-ATP pyrophosphohydrolase / phosphoribosyl-AMP cyclohydrolase / histidinol dehydrogenase: MELLADRAFT_72470.
Step 4: 5-(5-Phospho-D-ribosylaminoformimino)-1-(5-phosphoribosyl)-imidazole-4-carboxamide <=> N-(5'-Phospho-D-1'-ribulosylformimino)-5-amino-1-(5''-phospho-D-ribosyl)-4-imidazolecarboxamide (R04640, EC 5.3.1.16). Catalysed by phosphoribosylformimino-5-aminoimidazole carboxamide ribotide isomerase: MELLADRAFT_53976.
Step 5: N-(5'-Phospho-D-1'-ribulosylformimino)-5-amino-1-(5''-phospho-D-ribosyl)-4-imidazolecarboxamide => D-erythro-1-(Imidazol-4-yl)glycerol 3-phosphate. N-(5'-Phospho-D-1'-ribulosylformimino)-5-amino-1-(5''-phospho-D-ribosyl)-4-imidazolecarboxamide + L-Glutamine <=> D-erythro-1-(Imidazol-4-yl)glycerol 3-phosphate + 1-(5'-Phosphoribosyl)-5-amino-4-imidazolecarboxamide + L-Glutamate (R04558, EC 4.3.2.10). Catalysed by imidazole glycerol-phosphate synthase: MELLADRAFT_76906.
Step 6: D-erythro-1-(Imidazol-4-yl)glycerol 3-phosphate => 3-(Imidazol-4-yl)-2-oxopropyl phosphate. D-erythro-1-(Imidazol-4-yl)glycerol 3-phosphate <=> 3-(Imidazol-4-yl)-2-oxopropyl phosphate + H2O (R03457, EC 4.2.1.19). Catalysed by imidazoleglycerol-phosphate dehydratase: MELLADRAFT_63052.
Step 7: 3-(Imidazol-4-yl)-2-oxopropyl phosphate <=> L-Histidinol phosphate. L-Histidinol phosphate + 2-Oxoglutarate <=> 3-(Imidazol-4-yl)-2-oxopropyl phosphate + L-Glutamate (R03243, EC 2.6.1.9). Catalysed by histidinol-phosphate aminotransferase: MELLADRAFT_49575.
Step 8: L-Histidinol phosphate => L-Histidinol. L-Histidinol phosphate + H2O <=> L-Histidinol + Orthophosphate (R03013, EC 3.1.3.15). Catalysed by histidinol-phosphatase (PHP family): MELLADRAFT_40166, MELLADRAFT_86982.
Step 9: L-Histidinol => L-Histidinal. L-Histidinol + NAD+ <=> L-Histidinal + NADH + H+ (R03012, EC 1.1.1.23). Catalysed by phosphoribosyl-ATP pyrophosphohydrolase / phosphoribosyl-AMP cyclohydrolase / histidinol dehydrogenase: MELLADRAFT_72470.
Step 10: L-Histidinal => L-Histidine. L-Histidinal + H2O + NAD+ <=> L-Histidine + NADH + H+ (R01163, EC 1.1.1.23). Catalysed by phosphoribosyl-ATP pyrophosphohydrolase / phosphoribosyl-AMP cyclohydrolase / histidinol dehydrogenase: MELLADRAFT_72470.

## Ergothioneine biosynthesis, fungi, histidine => ergothioneine (module M01061, partly present)
Step 1: L-Histidine => Hercynine. L-Histidine + 3 S-Adenosyl-L-methionine + H+ <=> Hercynine + 3 S-Adenosyl-L-homocysteine (R01169, EC 2.1.1.44). Catalysed by L-histidine Nalpha-methyltransferase / hercynylcysteine S-oxide synthase: MELLADRAFT_110519.
Step 2: Hercynine => S-(Hercyn-2-yl)-L-cysteine S-oxide. Hercynine + L-Cysteine + Oxygen <=> S-(Hercyn-2-yl)-L-cysteine S-oxide + H2O (R11014, EC 1.21.3.10). Catalysed by L-histidine Nalpha-methyltransferase / hercynylcysteine S-oxide synthase: MELLADRAFT_110519.
Step 3: S-(Hercyn-2-yl)-L-cysteine S-oxide => Ergothioneine. Reaction R11023. No gene is listed for this step.

## Further reactions
- Imidazole-4-acetaldehyde => Imidazole-4-acetate. Imidazole-4-acetaldehyde + NAD+ + H2O <=> Imidazole-4-acetate + NADH + H+ (R04065, EC 1.2.1.3). Catalysed by aldehyde dehydrogenase (NAD+): MELLADRAFT_101708, MELLADRAFT_115037, MELLADRAFT_117133, MELLADRAFT_42404, MELLADRAFT_47157, MELLADRAFT_78391; aldehyde dehydrogenase family 7 member A1: MELLADRAFT_51169.
- Carnosine => beta-Alanyl-N(pi)-methyl-L-histidine. S-Adenosyl-L-methionine + Carnosine <=> S-Adenosyl-L-homocysteine + beta-Alanyl-N(pi)-methyl-L-histidine (R02144, EC 2.1.1.22). Catalysed by carnosine N-methyltransferase: MELLADRAFT_35280.

## Compounds on the reference map, across all species
L-Glutamate; 2-Oxoglutarate; L-Aspartate; 5-Phospho-alpha-D-ribose 1-diphosphate; L-Histidine; Carnosine; Histamine; N-Formimino-L-glutamate; Urocanate; L-Histidinol; N-Formyl-L-aspartate; N-Formyl-L-glutamate; L-Histidinol phosphate; N(pi)-Methyl-L-histidine; beta-Alanyl-N(pi)-methyl-L-histidine; 3-(Imidazol-4-yl)-2-oxopropyl phosphate; L-Histidinal; 1-(5-Phospho-D-ribosyl)-ATP; Phosphoribosyl-AMP; Imidazole-4-acetate; Imidazol-5-yl-pyruvate; N-Formimino-L-aspartate; 4-Imidazolone-5-propanoate; 1-(5-Phosphoribosyl)imidazole-4-acetate; D-erythro-1-(Imidazol-4-yl)glycerol 3-phosphate; 1-(5'-Phosphoribosyl)-5-amino-4-imidazolecarboxamide; 5-(5-Phospho-D-ribosylaminoformimino)-1-(5-phosphoribosyl)-imidazole-4-carboxamide; N-(5'-Phospho-D-1'-ribulosylformimino)-5-amino-1-(5''-phospho-D-ribosyl)-4-imidazolecarboxamide; N-Methylhistamine; Imidazole-4-acetaldehyde; (1-Ribosylimidazole)-4-acetate; 4-Imidazolone-5-acetate; 4-(beta-Acetylaminoethyl)imidazole; Hydantoin-5-propionate; Imidazole lactate; Ergothioneine; Thiourocanic acid; 4-Oxoglutaramate; Hercynine; Methylimidazole acetaldehyde; Methylimidazoleacetic acid; N-Carbamyl-L-glutamate; Isoglutamine; Formylisoglutamine; Dihydrourocanate; S-(Hercyn-2-yl)-L-cysteine S-oxide; gamma-L-Glutamyl-S-(hercyn-2-yl)-L-cysteine S-oxide

## Modules complete in this genome
- Histidine biosynthesis, PRPP => histidine (M00026)

## Related pathways
- Pentose phosphate pathway; Purine metabolism; Alanine, aspartate and glutamate metabolism
